Pathway: Amino sugar and nucleotide sugar metabolism - Leptospira cinconiae
KEGG pathway lcin00520
Organism: Leptospira cinconiae (Prokaryotes > Bacteria > Spirochaetota > Leptospira)
The steps and any description are KEGG's general ones. This genome's genes are matched to them by orthology.
Only part of this genome's gene assignments is listed here.
Class: Metabolism > Glycan biosynthesis and metabolism

UDP-MurNAc biosynthesis, Fru-6P => UDP-MurNAc (module M00995, partly present):
1) D-Fructose 6-phosphate => D-Glucosamine 6-phosphate. L-Glutamine + D-Fructose 6-phosphate <=> L-Glutamate + D-Glucosamine 6-phosphate (R00768, EC 2.6.1.16). Catalysed by glutamine---fructose-6-phosphate transaminase (isomerizing): glmS (AB3N61_14835).
2) D-Glucosamine 6-phosphate <=> alpha-D-Glucosamine 1-phosphate. Reaction R02060.
3) alpha-D-Glucosamine 1-phosphate => N-Acetyl-alpha-D-glucosamine 1-phosphate. Reaction R05332.
4) N-Acetyl-alpha-D-glucosamine 1-phosphate => UDP-N-acetyl-alpha-D-glucosamine. Reaction R00416.
5) UDP-N-acetyl-alpha-D-glucosamine => UDP-N-acetyl-3-(1-carboxyvinyl)-D-glucosamine. Phosphoenolpyruvate + UDP-N-acetyl-alpha-D-glucosamine <=> UDP-N-acetyl-3-(1-carboxyvinyl)-D-glucosamine + Orthophosphate (R00660, EC 2.5.1.7). Catalysed by UDP-N-acetylglucosamine 1-carboxyvinyltransferase: murA (AB3N61_01235).
6) UDP-N-acetyl-3-(1-carboxyvinyl)-D-glucosamine => UDP-N-acetylmuramate. UDP-N-acetylmuramate + NAD+ <=> UDP-N-acetyl-3-(1-carboxyvinyl)-D-glucosamine + NADH + H+ (R03191, EC 1.3.1.98). Catalysed by UDP-N-acetylmuramate dehydrogenase: murB (AB3N61_01740). Alternatively: UDP-N-acetylmuramate + NADP+ <=> UDP-N-acetyl-3-(1-carboxyvinyl)-D-glucosamine + NADPH + H+ (R03192, EC 1.3.1.98). Catalysed by UDP-N-acetylmuramate dehydrogenase: murB.

Further reactions:
  D-Mannose 6-phosphate <=> D-Mannose 1-phosphate (R01818, EC 5.4.2.8). Catalysed by phosphomannomutase: glmM (AB3N61_14840).
  alpha-D-Galactose => alpha-D-Galactose 1-phosphate. ATP + alpha-D-Galactose <=> ADP + alpha-D-Galactose 1-phosphate (R01092, EC 2.7.1.6). Catalysed by galactokinase: galK (AB3N61_14390).
  UDP-glucose <=> UDP-alpha-D-galactose (R00291, EC 5.1.3.2). Catalysed by UDP-glucose 4-epimerase: galE (AB3N61_08535).

Modules complete in this genome:
  GDP-Man biosynthesis, Fru-6P => GDP-Man (M01000)
